Primary root development

Organism: Oryza glumaepatula
Source: Plant Reactome R-OGU-9030654; GO: primary root development (GO:0080022)

Inferred computationally, by protein orthology, from the curated rice pathway; names of forms and residue numbers follow that pathway's proteins.

Parent pathway: Root structure development

Steps (the source gives no order):

Step 1: Expression of ASL1
Outputs: OGLUM03G14610
Compartment: plastid

Step 2: Expression of CINV1
Outputs: OGLUM02G20300
Compartment: cytosol

Step 3: Expression of DGL1
Outputs: OGLUM07G06740
Compartment: nucleoplasm

Step 4: Expression of ERF2
Outputs: OGLUM06G05450
Compartment: nucleoplasm

Step 5: Expression of GATB
Outputs: GATB
Compartment: mitochondrial matrix

Step 6: Expression of GLU3
Outputs: OGLUM04G17460
Compartment: plasma membrane

Step 7: Expression of GNA1
Outputs: OGLUM09G15310
Compartment: cytosol

Step 8: Expression of MOGS
Outputs: OGLUM01G46300
Compartment: endoplasmic reticulum membrane

Step 9: Expression of SHB
Outputs: OGLUM05G15890
Compartment: nucleoplasm

Step 10: Expression of SPR1
Outputs: OGLUM01G44700
Compartment: mitochondrion

Step 11: Expression of TOP1
Outputs: OGLUM08G03280
Compartment: nucleoplasm

Step 12: Expression of ORC3
Outputs: OGLUM10G09040
Compartment: nucleoplasm

Step 13: Proteosomal degradation of IAA13
Inputs: OGLUM03G33370
Compartment: nucleoplasm

Step 14: Expression of LBD1-8
Outputs: OGLUM01G39690
Compartment: nucleoplasm

Members (14): GATB, OGLUM01G39690, OGLUM01G44700, OGLUM01G46300, OGLUM02G20300, OGLUM03G14610, OGLUM03G33370, OGLUM04G17460, OGLUM05G15890, OGLUM06G05450, OGLUM07G06740, OGLUM08G03280, OGLUM09G15310, OGLUM10G09040